Aminobenzoate degradation - Sulfitobacter pontiacus
KEGG pathway spot00627
Organism: Sulfitobacter pontiacus (Prokaryotes > Bacteria > Alphaproteobacteria > Sulfitobacter)
Derived from the reference map by orthology, which does not show that the pathway is active here.
Only part of this genome's gene assignments is listed here.
Class: Metabolism > Xenobiotics biodegradation and metabolism

Reactions
  Benzonitrile => Benzamide. Benzonitrile + H2O <=> Benzamide (R05596, EC 4.2.1.84). Catalysed by nitrile hydratase subunit alpha: nthA (G6548_15670); nitrile hydratase subunit beta: nthB (G6548_15665).
  Benzamide => Benzoate. Benzamide + H2O <=> Benzoate + Ammonia (R05590, EC 3.5.1.4). Catalysed by amidase: G6548_09030.
